Organism: Oenanthe oenanthe. Proteins placed by automatic annotation (unreviewed entries).

Sub-pathway: (N(omega)-L-arginino)succinate from L-aspartate and L-citrulline
Step 1 of 1: argininosuccinate synthase (EC 6.3.4.5). Genes: Ass1 (OENOEN_R04464, A0A7L1EIF4)
  L-citrulline + L-aspartate + ATP = 2-(N(omega)-L-arginino)succinate + AMP + diphosphate + H(+) [RHEA:10932]

Pathway: urea cycle (nitrogen metabolism) in Oenanthe oenanthe.
